Gluconeogenesis in Streptomonospora litoralis M2

Genome GCF_004323735.1 (Actinomycetota); 3 of 6 orthologous groups present.

- PpsA, Phosphoenolpyruvate synthase/pyruvate phosphate dikinase (COG0574; EC 2.7.9.1;EC 2.7.9.2): EKD16_RS07520 (WP_131097726.1, 892 aa), EKD16_RS11010 (WP_131098302.1, 831 aa)
- PckG, Phosphoenolpyruvate carboxykinase, GTP-dependent (COG1274; EC 4.1.1.32): EKD16_RS20200 (WP_131100299.1, 604 aa)
- SuhB, Archaeal fructose-1,6-bisphosphatase (COG0483; EC 3.1.3.11): EKD16_RS04130 (WP_131097174.1, 274 aa), EKD16_RS14440 (WP_131098863.1, 273 aa)
Not found in this genome: PckA (COG1866), Fbp (COG0158), FbpC (COG3855)
